Organism: Neoakkermansia glycaniphila. Proteins placed by automatic annotation (unreviewed entries).

Sub-pathway: 5-amino-1-(5-phospho-D-ribosyl)imidazole-4-carboxamide from 5-amino-1-(5-phospho-D-ribosyl)imidazole-4-carboxylate
Step 1 of 2: phosphoribosylaminoimidazolesuccinocarboxamide synthase (EC 6.3.2.6). Genes: purC (PYTT_1100, A0A1C7PDF0)
  5-amino-1-(5-phospho-D-ribosyl)imidazole-4-carboxylate + L-aspartate + ATP = (2S)-2-[5-amino-1-(5-phospho-beta-D-ribosyl)imidazole-4-carboxamido]succinate + ADP + phosphate + 2 H(+) [RHEA:22628]

Sub-pathway: IMP from 5-formamido-1-(5-phospho-D-ribosyl)imidazole-4-carboxamide
Step 1 of 1: IMP cyclohydrolase (EC 3.5.4.10); phosphoribosylaminoimidazolecarboxamide formyltransferase (EC 2.1.2.3). Genes: purH (PYTT_0337, A0A1H6KQ41)
  IMP + H2O = 5-formamido-1-(5-phospho-D-ribosyl)imidazole-4-carboxamide [RHEA:18445]
  (6R)-10-formyltetrahydrofolate + 5-amino-1-(5-phospho-beta-D-ribosyl)imidazole-4-carboxamide = 5-formamido-1-(5-phospho-D-ribosyl)imidazole-4-carboxamide + (6S)-5,6,7,8-tetrahydrofolate [RHEA:22192]

Sub-pathway: N(1)-(5-phospho-D-ribosyl)glycinamide from 5-phospho-alpha-D-ribose 1-diphosphate
Step 2 of 2: phosphoribosylamine--glycine ligase (EC 6.3.4.13). Genes: purD (PYTT_0749, A0A1C7PAJ9)
  5-phospho-beta-D-ribosylamine + glycine + ATP = N(1)-(5-phospho-beta-D-ribosyl)glycinamide + ADP + phosphate + H(+) [RHEA:17453]

Sub-pathway: N(2)-formyl-N(1)-(5-phospho-D-ribosyl)glycinamide from N(1)-(5-phospho-D-ribosyl)glycinamide (10-formyl THF route)
Step 1 of 1: phosphoribosylglycinamide formyltransferase 1 (EC 2.1.2.2). Genes: purN (PYTT_0800, A0A1C7PDG3)
  N(1)-(5-phospho-beta-D-ribosyl)glycinamide + (6R)-10-formyltetrahydrofolate = N(2)-formyl-N(1)-(5-phospho-beta-D-ribosyl)glycinamide + (6S)-5,6,7,8-tetrahydrofolate + H(+) [RHEA:15053]

Sub-pathway: 5-amino-1-(5-phospho-D-ribosyl)imidazole from N(2)-formyl-N(1)-(5-phospho-D-ribosyl)glycinamide
Step 1 of 2: phosphoribosylformylglycinamidine synthase (EC 6.3.5.3). Genes: purL (PYTT_1102, A0A1C7PD68)
  N(2)-formyl-N(1)-(5-phospho-beta-D-ribosyl)glycinamide + L-glutamine + ATP + H2O = 2-formamido-N(1)-(5-O-phospho-beta-D-ribosyl)acetamidine + L-glutamate + ADP + phosphate + H(+) [RHEA:17129]
Step 2 of 2: phosphoribosylformylglycinamidine cyclo-ligase (EC 6.3.3.1). Genes: PYTT_0529 (A0A1C7PB68)
  2-formamido-N(1)-(5-O-phospho-beta-D-ribosyl)acetamidine + ATP = 5-amino-1-(5-phospho-beta-D-ribosyl)imidazole + ADP + phosphate + H(+) [RHEA:23032]

Pathway: IMP biosynthesis via de novo pathway (purine metabolism) in Neoakkermansia glycaniphila.
